MapMan bin: Protein biosynthesis > ribosome biogenesis > rRNA biosynthesis > post-transcriptional rRNA modification > methylation > rRNA adenosine dimethylase (DIM1B)
Species: Calamus simplicifolius
Database: MapMan bin assignment (PLAZA 5.0)
Identifier: 17.1.1.2.1.2
Parent bin: Protein biosynthesis > ribosome biogenesis > rRNA biosynthesis > post-transcriptional rRNA modification > methylation

Genes assigned to this bin (1):
- CALSI_Maker00046087
